Organism: Geoalkalibacter ferrihydriticus DSM 17813. Proteins placed by automatic annotation (unreviewed entries).

Sub-pathway: 1-deoxy-D-xylulose 5-phosphate from D-glyceraldehyde 3-phosphate and pyruvate
Step 1 of 1: 1-deoxy-D-xylulose-5-phosphate synthase (EC 2.2.1.7). Genes: dxs (GFER_09660, A0A0C2HI97)
  D-glyceraldehyde 3-phosphate + pyruvate + H(+) = 1-deoxy-D-xylulose 5-phosphate + CO2 [RHEA:12605]

Pathway: 1-deoxy-D-xylulose 5-phosphate biosynthesis (metabolic intermediate biosynthesis) in Geoalkalibacter ferrihydriticus DSM 17813.
